EMBL GEMs Salinimonas chungwhensis DSM 16280: genome-scale metabolic model of Salinimonas chungwhensis DSM 16280
Built automatically with CarveMe from the RefSeq genome (Machado et al. 2018, PMID 30192979).

The model has 1689 reactions, 1209 metabolites and 776 genes. Metabolites by compartment: cytosol 845, periplasm 203, extracellular space 161.
The model file names no subsystems; reactions are grouped by the subsystem or pathway that their identifiers have in BiGG, VMH, KEGG or MetaCyc, so a group may be only a fragment of its pathway.

Subsystems (reactions, genes):
- Glycerophospholipid metabolism: 176, 19
- Exchange and demand reactions: 159, 0
- Cofactor and Prosthetic Group Biosynthesis: 136, 125
- Transport, Inner Membrane: 121, 32
- Cell Envelope Biosynthesis: 103, 40
- Nucleotide Salvage Pathway: 87, 62
- Alternate Carbon Metabolism: 80, 69
- Transport, Outer Membrane Porin: 80, 5
- Transport: 59, 33
- Membrane Lipid Metabolism: 57, 29
- Lipopolysaccharide Biosynthesis / Recycling: 39, 26
- Transport, extracellular: 37, 27
- Inorganic Ion Transport and Metabolism: 32, 26
- Arginine and proline metabolism: 29, 26
- Murein Recycling: 26, 16
- Purine and Pyrimidine Biosynthesis: 24, 23
- Transport, Outer Membrane: 23, 12
- Glycolysis / Gluconeogenesis: 22, 27
- Tyrosine, Tryptophan, and Phenylalanine Metabolism: 21, 19
- Valine, leucine, and isoleucine metabolism: 20, 15
- Oxidative Phosphorylation: 19, 33
- Methionine Metabolism: 17, 15
- Reactions with no subsystem: 16, 11
- Histidine metabolism: 14, 16
- PHAs Metabolism: 14, 1
- Threonine and Lysine Metabolism: 13, 17
- Pentose phosphate pathway: 13, 13
- Cysteine Metabolism: 12, 25
- Folate Metabolism: 12, 13
- Murein Biosynthesis: 12, 6
- Citric Acid Cycle: 10, 16
- Pyruvate metabolism: 9, 7
- Amino acids and related molecules: 9, 4
- Glycine and Serine Metabolism: 9, 12
- Aromatic Compound degradation: 8, 5
- 4 hydroxyphenylacetate catabolism: 7, 1
- Alanine and Aspartate Metabolism: 7, 7
- Anaplerotic Reactions: 7, 9
- Nitrogen metabolism: 6, 5
- Amino Acid Metabolism: 6, 7
- Methylglyoxal Metabolism: 6, 8
- Lysine metabolism: 6, 6
- Xylan Metabolism: 6, 5
- Glutamate metabolism: 6, 8
- Tyrosine metabolism: 5, 4
- Fatty Acid Metabolism: 5, 5
- Carbohydrates and related molecules: 5, 3
- Nucleotides: 4, 3
- NAD Metabolism: 4, 2
- Starch and sucrose metabolism: 3, 5
- Energy Metabolism: 3, 0
- Galactose metabolism: 3, 1
- Glycine, serine, alanine, and threonine metabolism: 3, 3
- Lipids: 2, 1
- Fatty Acid Degradation: 2, 2
- Propanoate metabolism: 2, 2
- Glycerolipid metabolism: 2, 4
- Tryptophan metabolism: 2, 2
- Sulfur metabolism: 2, 3
- Glycine, serine and threonine metabolism: 2, 2
- cyanophycin metabolism: 2, 2
- Folate biosynthesis: 2, 1
- Riboflavin metabolism: 2, 3
- Fructose and mannose metabolism: 2, 0
- Glucan Metabolism: 2, 3
- Pyrimidine metabolism: 2, 1
- Laminarine Metabolism: 2, 3
- Biomass and maintenance functions: 2, 3
- Gluconeogenesis: 2, 1
- Respiration: 2, 1
- Pentose and glucuronate interconversions: 2, 1
- Benzoate degradation: 1, 0
- Urea cycle and metabolism of amino groups: 1, 1
- Vitamins and Cofactor Biosynthesis: 1, 1
- Coenzymes and prosthetic groups: 1, 0
- IMP Biosynthesis: 1, 2
- Stickland Reaction: 1, 1
- Redox Metabolism: 1, 1
- Starch metabolism: 1, 1
- beta-Alanine metabolism: 1, 0
- Alternate Carbon and Nitrogen source, Amines and Polyamines Metabolism: 1, 1
- Fatty acid synthesis: 1, 0
- Other Amino Acid Metabolism: 1, 2
- UTP/CTP de novo Synthesis: 1, 0
- Tetrahydrobiopterin: 1, 0
- Valine, leucine and isoleucine degradation: 1, 0
- Fatty acid activation: 1, 1
- Glyoxylate Metabolism: 1, 0
- Glycogen Metabolism: 1, 1
- Calvin cycle/Pentose phosphate pathway: 1, 0
- Purine metabolism: 1, 1
- Butanoate metabolism: 1, 2
- Terpenoid backbone biosynthesis: 1, 1
- Citrate cycle (TCA cycle): 1, 1
- Channel-type facilitator: 1, 5
- Respiratory chain: 1, 1
- Polyprenyl Metabolism: 1, 1
- Inositol phosphate metabolism: 1, 0
- Wood Ljungadhl Pathway: 1, 0
- Other: 1, 0
- Central Metabolism: 1, 2
- Aromatic Acid Breakdown: 1, 1
- TCA cycle: 1, 1
- Homogentisate Pathway: 1, 1
- Putative Transporters: 1, 1
- Raffinose Metabolism: 1, 1
- Secondary transporters: 1, 1
- Alanine, aspartate and glutamate metabolism: 1, 0
- Oxidoreduction of electron transfer metabolites: 1, 1
- SUCC transport: 1, 1
- Phosphate and sulfur: 1, 1
- Cofactor and Prosthetic Group Metabolism: 1, 2
- Nucleotides and nucleic acids: 1, 0
- Aromatic Compounds Degradation, Toluene Pathway: 1, 0

Biomass reaction Biomass reaction: 0.000215957 10-Formyltetrahydrofolate + 0.497466 L-Alanine + 0.000215957 S-Adenosyl-L-methionine + 0.286451 L-Arginine + 0.233442 L-Asparagine + 0.233442 L-Aspartate + 52.4155 ATP + 0.00504062 Calcium + 0.00504062 Chloride + 0.000557809 Coenzyme A + 9.68419e-05 Co2+ + 0.129292 CTP + 0.000686609 Cu2+ + 0.0886878 L-Cysteine + 0.0253397 DATP + 0.0261638 DCTP + 0.0261638 DGTP + 0.0253397 DTTP + 0.000215957 Flavin adenine dinucleotide oxidized + 0.00650293 Fe2+ + 0.00756142 Fe3+ + 0.254849 L-Glutamine + 0.254849 L-Glutamate + 0.59329 Glycine + 0.208303 GTP + 47.0666 H2O + 0.0917461 L-Histidine + 0.281354 L-Isoleucine + 0.189029 Potassium + 0.436303 L-Leucine + 0.332324 L-Lysine + 0.148832 L-Methionine + 0.00840103 Magnesium + 0.000215957 5,10-Methylenetetrahydrofolate + 0.000669178 Mn2+ + 9.68419e-05 Menaquinol 8 + 0.00177318 Nicotinamide adenine dinucleotide + 0.000432883 Nicotinamide adenine dinucleotide phosphate + 0.179414 L-Phenylalanine + 0.214074 L-Proline + 0.000215957 Pyridoxal 5'-phosphate + 0.000215957 Riboflavin + 0.208977 L-Serine + 0.004201 Sulfate + 0.000215957 5,6,7,8-Tetrahydrofolate + 0.000215957 Thiamine diphosphate + 0.245675 L-Threonine + 0.0550478 L-Tryptophan + 0.133541 L-Tyrosine + 0.0968419 Undecaprenyl-diphospho-N-acetylmuramoyl-(N-acetylglucosamine)-L-ala-D-glu-meso-2,6-diaminopimeloyl-D-ala-D-ala + 0.139553 UTP + 0.409798 L-Valine + 0.000330231 Zinc => 52.2462 ADP + 52.2462 H+ + 52.242 Phosphate + 0.749462 Diphosphate